MapMan bin: Carbohydrate metabolism > trehalose metabolism > trehalose-6-phosphate phosphatase
Species: Marchantia polymorpha
Database: MapMan bin assignment (MapMan store resource 538)
Identifier: 3.3.2
Parent bin: Carbohydrate metabolism > trehalose metabolism

Genes assigned to this bin (1):
- mapoly0036s0112
